RNA biosynthesis > transcriptional regulation > Homeobox  transcription factor superfamily > transcription factor (LD)
Marchantia polymorpha, MapMan bin assignment (PLAZA 5.0)

Identifier: 15.5.3.9
Parent bin: RNA biosynthesis > transcriptional regulation > Homeobox  transcription factor superfamily

Genes assigned to this bin (1):
- Mapoly0032s0010
